Organism: Bradyrhizobium ivorense. Proteins placed by automatic annotation (unreviewed entries).

Sub-pathway: acetoacetate and fumarate from L-phenylalanine
Step 4 of 6: homogentisate 1,2-dioxygenase (EC 1.13.11.5). Genes: hmgA (CI1B_03920, A0A508SUK7)
  homogentisate + O2 = 4-maleylacetoacetate + H(+) [RHEA:15449]

Not placed at a step:
Other members. Genes: CI1B_03910 (A0A508SSE5), CI1B_17140 (A0A508SUJ7)

Pathway: L-phenylalanine degradation (amino-acid degradation) in Bradyrhizobium ivorense.
